UMP biosynthesis via salvage pathway in Bacillus benzoevorans

Class: Pyrimidine metabolism. Proteins placed by automatic annotation (unreviewed entries).

Sub-pathway: UMP from uracil
Step 1 of 1: uracil phosphoribosyltransferase (EC 2.4.2.9). Genes: upp (HNR53_003852, A0A7X0HUP9)
  UMP + diphosphate = 5-phospho-alpha-D-ribose 1-diphosphate + uracil [RHEA:13017]
